Alginate biosynthesis in Marinihelvus fidelis

Class: Glycan biosynthesis. Proteins placed by automatic annotation (unreviewed entries).

Other members. Genes: F3N42_08610 (A0A5N0T8L7), F3N42_00600 (A0A5N0TG00)
